A KEGG organism pathway
Organism: Mycolicibacterium sarraceniae (Prokaryotes > Bacteria > Actinomycetota > Mycolicibacterium)
The steps and any description are KEGG's general ones. This genome's genes are matched to them by orthology.

Reaction sequence 1 (genes listed for only part of it):
Step 1: Sulfur-carrier protein => Adenylyl-[sulfur-carrier protein]. Reaction R07459. No gene is listed for this step.
Step 2: Adenylyl-[sulfur-carrier protein] => Thiocarboxy-[sulfur-carrier protein]. Reaction R07461. No gene is listed for this step.
Step 3: New starting compound: Glycine => Iminoglycine. Glycine + Oxygen <=> Iminoglycine + Hydrogen peroxide (R07463, EC 1.4.3.19). Catalysed by glycine oxidase: thiO (MSAR_21780).
Step 4: 1-Deoxy-D-xylulose 5-phosphate + Iminoglycine + Thiocarboxy-[sulfur-carrier protein] => 2-[(2R,5Z)-2-Carboxy-4-methylthiazol-5(2H)-ylidene]ethyl phosphate. 1-Deoxy-D-xylulose 5-phosphate + Iminoglycine + Thiocarboxy-[sulfur-carrier protein] <=> 2-[(2R,5Z)-2-Carboxy-4-methylthiazol-5(2H)-ylidene]ethyl phosphate + Sulfur-carrier protein + 2 H2O (R10247, EC 2.8.1.10). Catalysed by thiazole synthase: thiG (MSAR_21800).
Step 5: 2-[(2R,5Z)-2-Carboxy-4-methylthiazol-5(2H)-ylidene]ethyl phosphate => 2-(2-Carboxy-4-methylthiazol-5-yl)ethyl phosphate. Reaction R09977. No gene is listed for this step.
Step 6: New starting compound: Aminoimidazole ribotide => 4-Amino-2-methyl-5-(phosphooxymethyl)pyrimidine. Aminoimidazole ribotide + S-Adenosyl-L-methionine <=> 4-Amino-2-methyl-5-(phosphooxymethyl)pyrimidine + 5'-Deoxyadenosine + L-Methionine + Formate + CO (R03472, EC 4.1.99.17). Catalysed by phosphomethylpyrimidine synthase: thiC (MSAR_21910).
Step 7: 4-Amino-2-methyl-5-(phosphooxymethyl)pyrimidine => 4-Amino-5-hydroxymethyl-2-methylpyrimidine diphosphate. ATP + 4-Amino-2-methyl-5-(phosphooxymethyl)pyrimidine <=> ADP + 4-Amino-5-hydroxymethyl-2-methylpyrimidine diphosphate (R04509, EC 2.7.4.7). Catalysed by hydroxymethylpyrimidine/phosphomethylpyrimidine kinase: thiD (MSAR_21900).
Step 8: 4-Amino-5-hydroxymethyl-2-methylpyrimidine diphosphate + 2-(2-Carboxy-4-methylthiazol-5-yl)ethyl phosphate => Thiamin monophosphate. 4-Amino-5-hydroxymethyl-2-methylpyrimidine diphosphate + 2-(2-Carboxy-4-methylthiazol-5-yl)ethyl phosphate <=> Thiamin monophosphate + Diphosphate + CO2 (R10712, EC 2.5.1.3). Catalysed by thiamine-phosphate pyrophosphorylase: thiE (MSAR_21770).
Step 9: Thiamin monophosphate => Thiamin diphosphate. ATP + Thiamin monophosphate <=> ADP + Thiamin diphosphate (R00617, EC 2.7.4.16). Catalysed by thiamine-monophosphate kinase: thiL (MSAR_48530).

Reaction sequence 2 (genes listed for only part of it):
Step 1: 5-(2-Hydroxyethyl)-4-methylthiazole => 4-Methyl-5-(2-phosphooxyethyl)thiazole. Reaction R04448. No gene is listed for this step.
Step 2: New starting compound: 4-Amino-5-hydroxymethyl-2-methylpyrimidine => 4-Amino-2-methyl-5-(phosphooxymethyl)pyrimidine. ATP + 4-Amino-5-hydroxymethyl-2-methylpyrimidine <=> ADP + 4-Amino-2-methyl-5-(phosphooxymethyl)pyrimidine (R03471, EC 2.7.1.49). Catalysed by hydroxymethylpyrimidine/phosphomethylpyrimidine kinase: thiD.
Step 3: 4-Amino-2-methyl-5-(phosphooxymethyl)pyrimidine => 4-Amino-5-hydroxymethyl-2-methylpyrimidine diphosphate. Reaction R04509 (thiD), as in step 7 of reaction sequence 1.
Step 4: 4-Amino-5-hydroxymethyl-2-methylpyrimidine diphosphate + 4-Methyl-5-(2-phosphooxyethyl)thiazole => Thiamin monophosphate. 4-Amino-5-hydroxymethyl-2-methylpyrimidine diphosphate + 4-Methyl-5-(2-phosphooxyethyl)thiazole <=> Diphosphate + Thiamin monophosphate (R03223, EC 2.5.1.3). Catalysed by thiamine-phosphate pyrophosphorylase: thiE.

Further reactions:
  Thiamin monophosphate => Thiamine. Thiamin monophosphate + H2O <=> Thiamine + Orthophosphate (R02135, EC 3.1.3.100). Catalysed by ribosome biogenesis GTPase / thiamine phosphate phosphatase: MSAR_03750.
  Thiamin diphosphate => Thiamin monophosphate. Thiamin diphosphate + H2O <=> Thiamin monophosphate + Orthophosphate (R00615, EC 3.6.1.-). Catalysed by ribosome biogenesis GTPase / thiamine phosphate phosphatase: MSAR_03750.
  Thiamin diphosphate => Thiamin triphosphate. Thiamin diphosphate + ADP <=> Thiamin triphosphate + AMP (R11319, EC 2.7.4.3). Catalysed by adenylate kinase: adk (MSAR_25980).
  Thiamine => 4-Amino-5-hydroxymethyl-2-methylpyrimidine + 5-(2-Hydroxyethyl)-4-methylthiazole. Thiamine + H2O <=> 4-Amino-5-hydroxymethyl-2-methylpyrimidine + 5-(2-Hydroxyethyl)-4-methylthiazole + H+ (R02133, EC 3.5.99.2). Catalysed by thiaminase (transcriptional activator TenA): MSAR_14660.
  4-Amino-5-aminomethyl-2-methylpyrimidine => 4-Amino-5-hydroxymethyl-2-methylpyrimidine. 4-Amino-5-aminomethyl-2-methylpyrimidine + H2O <=> 4-Amino-5-hydroxymethyl-2-methylpyrimidine + Ammonia (R09993, EC 3.5.99.2). Catalysed by thiaminase (transcriptional activator TenA): MSAR_14660.
  D-Glyceraldehyde 3-phosphate + Pyruvate => 1-Deoxy-D-xylulose 5-phosphate. Pyruvate + D-Glyceraldehyde 3-phosphate <=> 1-Deoxy-D-xylulose 5-phosphate + CO2 (R05636, EC 2.2.1.7). Catalysed by 1-deoxy-D-xylulose-5-phosphate synthase: dxs (MSAR_33820).
  [Enzyme]-cysteine + L-Cysteine => [Enzyme]-S-sulfanylcysteine. [Enzyme]-cysteine + L-Cysteine <=> [Enzyme]-S-sulfanylcysteine + L-Alanine (R07460, EC 2.8.1.7). Catalysed by cysteine desulfurase: MSAR_00360.

The pathway described above: Thiamine metabolism - Mycolicibacterium sarraceniae
KEGG pathway msar00730
Class: Metabolism > Metabolism of cofactors and vitamins
